One subsystem of EMBL GEMs Flavobacterium urocaniciphilum DSM 27078, a genome-scale metabolic model of Flavobacterium urocaniciphilum DSM 27078: 12 reactions and 11 genes.
The model file names no subsystems; reactions are grouped by the subsystem or pathway that their identifiers have in BiGG, VMH, KEGG or MetaCyc, so a group may be only a fragment of its pathway.

1. Aspartate kinase, EC 2.7.2.4
   L-Aspartate + ATP ⇌ 4-Phospho-L-aspartate + ADP  (cytosol)
   Genes: WP_091465971.1 or WP_091467804.1

2. Aspartate-semialdehyde dehydrogenase, EC 1.2.1.11
   L-Aspartate 4-semialdehyde + Nicotinamide adenine dinucleotide phosphate + Phosphate ⇌ 4-Phospho-L-aspartate + H+ + Nicotinamide adenine dinucleotide phosphate - reduced  (cytosol)
   Genes: WP_091465850.1

3. L-allo-threonine dehydrogenase, EC 1.1.1.381
   L-Allo-threonine + Nicotinamide adenine dinucleotide phosphate ⇌ L-2-Amino-3-oxobutanoate + H+ + Nicotinamide adenine dinucleotide phosphate - reduced  (cytosol)
   Genes: WP_091464940.1

4. Homoserine dehydrogenase (NADPH), EC 1.1.1.3
   L-Homoserine + Nicotinamide adenine dinucleotide phosphate ⇌ L-Aspartate 4-semialdehyde + H+ + Nicotinamide adenine dinucleotide phosphate - reduced  (cytosol)
   Genes: WP_091467804.1

5. Dihydrodipicolinate synthase
   L-Aspartate 4-semialdehyde + Pyruvate → 2,3-Dihydrodipicolinate + H+ + 2 H2O  (cytosol)
   Genes: WP_091469092.1

6. Dihydrodipicolinate reductase (NADPH), EC 1.3.1.26
   2,3-Dihydrodipicolinate + H+ + Nicotinamide adenine dinucleotide phosphate - reduced → Nicotinamide adenine dinucleotide phosphate + 2,3,4,5-Tetrahydrodipicolinate  (cytosol)
   Genes: WP_091470202.1

7. Tetrahydrodipicolinate succinylase, EC 2.3.1.117
   H2O + Succinyl-CoA + 2,3,4,5-Tetrahydrodipicolinate → Coenzyme A + N-Succinyl-2-L-amino-6-oxoheptanedioate  (cytosol)
   Genes: WP_091463491.1 or WP_091464293.1

8. Succinyldiaminopimelate transaminase, EC 2.6.1.17
   2-Oxoglutarate + N-Succinyl-LL-2,6-diaminoheptanedioate ⇌ L-Glutamate + N-Succinyl-2-L-amino-6-oxoheptanedioate  (cytosol)
   Genes: WP_091464391.1

9. Succinyl-diaminopimelate desuccinylase, EC 3.5.1.18
   H2O + N-Succinyl-LL-2,6-diaminoheptanedioate → LL-2,6-Diaminoheptanedioate + Succinate  (cytosol)

10. Diaminopimelate epimerase, EC 5.1.1.7
   LL-2,6-Diaminoheptanedioate ⇌ Meso-2,6-Diaminoheptanedioate  (cytosol)
   Genes: WP_091466682.1

11. Diaminopimelate decarboxylase, EC 4.1.1.20
   Meso-2,6-Diaminoheptanedioate + H+ → CO2 + L-Lysine  (cytosol)
   Genes: WP_091464848.1

12. Threonine synthase, EC 4.2.3.1
   H2O + O-Phospho-L-homoserine → Phosphate + L-Threonine  (cytosol)

Genes: WP_091465850.1, WP_091465971.1, WP_091467804.1, WP_091464940.1, WP_091464848.1, WP_091466682.1, WP_091470202.1, WP_091469092.1, WP_091464391.1, WP_091463491.1, WP_091464293.1

Subsystem: Threonine and Lysine Metabolism